Organism: Lapidilactobacillus concavus DSM 17758. Proteins placed by automatic annotation (unreviewed entries).

Member: tRNA-guanosine(34) preQ1 transglycosylase (EC 2.4.2.29). Genes: tgt (FC15_GL001101, A0A0R1W7R5)
  7-aminomethyl-7-carbaguanine + guanosine(34) in tRNA = 7-aminomethyl-7-carbaguanosine(34) in tRNA + guanine [RHEA:24104]
Member: S-adenosylmethionine:tRNA ribosyltransferase-isomerase (EC 2.4.99.17). Genes: queA (FC15_GL001099, A0A0R1WHU5)
  7-aminomethyl-7-carbaguanosine(34) in tRNA + S-adenosyl-L-methionine = epoxyqueuosine(34) in tRNA + adenine + L-methionine + 2 H(+) [RHEA:32155]

Pathway: tRNA-queuosine biosynthesis (trna modification) in Lapidilactobacillus concavus DSM 17758.
